L-proline degradation into L-glutamate in Psychrobacter pasteurii

Class: Amino-acid degradation. Proteins placed by automatic annotation (unreviewed entries).

Sub-pathway: L-glutamate from L-proline
Step 2 of 2: L-glutamate gamma-semialdehyde dehydrogenase (EC 1.2.1.88); proline dehydrogenase (EC 1.5.5.2). Genes: putA (A1019T_01522, A0A1R4EGD7)
  L-glutamate 5-semialdehyde + NAD(+) + H2O = L-glutamate + NADH + 2 H(+) [RHEA:30235]
  L-proline + a quinone = (S)-1-pyrroline-5-carboxylate + a quinol + H(+) [RHEA:23784]
